# Nek7
Organism: Mus musculus (translated from human by orthology)
Identifier: Q9ES74
Protein name: Serine/threonine-protein kinase Nek7

Regulation collected from pathway and interaction resources:
Plk4 (Serine/threonine-protein kinase PLK4) acts on Nek7 [PhosphoSite, REACH, Sparser; PMID 31762063, 33777739]
Ar (Androgen receptor) regulates transcription of Nek7 [HTRIdb; PMID 20610535]
Foxp3 (Forkhead box protein P3) regulates transcription of Nek7 [HTRIdb; PMID 20554955]
Runx1 regulates transcription of Nek7 [PAZAR, ReMap, DoRothEA confidence B; PMID 20019798]
Phosphorylation at Ser195 by Nek9 [SIGNOR; PMID 12840024]
Phosphorylation at Ser204 by Plk4 [PhosphoSite, REACH, Sparser; PMID 33777739]
Binding partners, no direction known: Nek6 [HINT, IntAct, SPIKE; PMID 17353931, 32707033, 33961781, 17145710]